AGORA2 Prevotella enoeca JCM 12259: Tyrosine metabolism
Organism: Prevotella enoeca JCM 12259
3 reactions and 5 genes.
Reactions are grouped by the subsystem they have in other AGORA2 strains.

1. prephenate dehydrogenase, EC 1.3.1.12
   Nicotinamide adenine dinucleotide + Prephenate => 3-(4-hydroxyphenyl)pyruvate + Carbon dioxide + Nicotinamide adenine dinucleotide - reduced  (cytoplasm)
   Genes: g.242258.CDS.415

2. Tyrosine Transaminase, EC 2.6.1.1, 2.6.1.5, 2.6.1.57, 2.6.1.9
   2-Oxoglutarate + L-tyrosine <=> 3-(4-hydroxyphenyl)pyruvate + L-glutamate  (cytoplasm)
   Genes: g.242258.CDS.328 or g.242258.CDS.2633 or g.242258.CDS.328 or (unknown gene and (g.242258.CDS.1101 or g.242258.CDS.1008))

3. PrephenateNADP+ oxidoreductase(decarboxylating), EC 1.3.1.13
   Nicotinamide adenine dinucleotide phosphate + Prephenate => 3-(4-hydroxyphenyl)pyruvate + Carbon dioxide + Nicotinamide adenine dinucleotide phosphate - reduced  (cytoplasm)
   Genes: g.242258.CDS.415